Pyridoxal phosphate biosynthesis in Leucobacter triazinivorans JW-1

Genome GCF_004208635.1 (Actinomycetota); 3 of 8 orthologous groups present.

- PdxB, 4-phosphoerythronate dehydrogenase (COG1052; EC 1.1.1.290): EVS81_RS09290 (WP_130110143.1, 354 aa)
  4-phospho-D-erythronate + NAD(+) = (R)-3-hydroxy-2-oxo-4-phosphooxybutanoate + NADH + H(+)
- dxs, Deoxyxylulose-5-phosphate synthase (COG1154; EC 2.2.1.7): EVS81_RS00575 (WP_130108672.1, 645 aa)
  D-glyceraldehyde 3-phosphate + pyruvate + H(+) = 1-deoxy-D-xylulose 5-phosphate + CO2
- pdxK, Pyridoxal/pyridoxine/pyridoxamine kinase (COG2240; EC 2.7.1.35): EVS81_RS15045 (WP_130111094.1, 283 aa)
  pyridoxal + ATP = pyridoxal 5'-phosphate + ADP + H(+)
Not found in this genome: pdxA (COG1995), pdxJ (COG0854), pdxH (COG0259), SNZ1 (COG0214), SNZ2 (COG0311)
